One subsystem of Gut microbiome atlas model msp_1839, a genome-scale metabolic model of unclassified Muribaculaceae (metagenomic species pangenome msp_1839): 7 reactions.
The model file names no subsystems; reactions are grouped by the subsystem or pathway that their identifiers have in BiGG, VMH, KEGG or MetaCyc, so a group may be only a fragment of its pathway.

1. L-Phenylalanine:2-oxoglutarate aminotransferase, EC 2.6.1.1, 2.6.1.1, 2.6.1.9, 2.6.1.5, 2.6.1.57, 2.6.1.58, 2.6.1.9
   2-Oxoglutarate + L-Phenylalanine <-> L-Glutamate + Phenylpyruvate  (cytosol)

2. N-Benzoylglycine amidohydrolase, EC 3.5.1.32
   H2O + Hippurate <-> Glycine + Benzoate  (cytosol)

3. S-Adenosyl-L-methionine:caffeoyl-CoA 3-O-methyltransferase, EC 2.1.1.104
   S-Adenosyl-L-methionine + Caffeoyl-CoA -> S-Adenosyl-homocysteine + H+ + Feruloyl-CoA  (cytosol)

4. Phenylpropanoate:NAD+ delta2-oxidoreductase, EC 1.3.1.31
   NADH + H+ + (E)-Cinnamate -> NAD + Phenylpropanoate  (cytosol)

5. 2-phenylacetamide amidohydrolase, EC 3.5.1.4
   H2O + H+ + 2-Phenylacetamide <-> NH3 + PACT  (cytosol)

6. 2-hydroxy-6-ketonona-2,4-dienedioic acid hydrolase, EC 3.7.1.-
   H2O + 2-Hydroxy-6-oxonona-2,4-diene-1,9-dioate -> Succinate + H+ + Oxopent-4-enoate  (cytosol)

7. 2-hydroxy-6-ketononotrienedioate hydrolase, EC 3.7.1.-
   H2O + 2-Hydroxy-6-ketononatrienedioate -> H+ + Fumarate + Oxopent-4-enoate  (cytosol)

Subsystem: Phenylalanine metabolism